Organism: Algoriphagus aquaeductus. Proteins placed by automatic annotation (unreviewed entries).

Other members. Genes: CLV31_11325 (A0A326RUL2)

Pathway: L-phenylalanine degradation (amino-acid degradation) in Algoriphagus aquaeductus.
